Organism: Aestuariivirga litoralis. Proteins placed by automatic annotation (unreviewed entries).

Sub-pathway: dinitrogen from nitrate
Step 2 of 4: nitrite reductase (NO-forming) (EC 1.7.2.1). Genes: nirK (DK847_18185, A0A2W2BHQ7)
  nitric oxide + Fe(III)-[cytochrome c] + H2O = Fe(II)-[cytochrome c] + nitrite + 2 H(+) [RHEA:15233]

Pathway: nitrate reduction (denitrification) (nitrogen metabolism) in Aestuariivirga litoralis.
